Path2Models BMID000000140699: Galactose metabolism
Organism: Micromonospora sp. (strain L5)
24 reactions and 29 genes.
The model assigns no subsystems; reactions are grouped by the KEGG pathway of their KEGG reaction, so a group may be only a fragment of its pathway. Arrows are two-way because the pipeline did not curate directions.

reaction | equation | compartment | EC | gene rule | PMID
alpha-D-Glucose 1-phosphate 1,6-phosphomutase | alpha-D-glucose 6-phosphate(2-) ⇌ alpha-D-glucose 1-phosphate(2-) | intracellular | 5.4.2.10, 5.4.2.2, 5.4.2.5, 5.4.2.6, 5.4.2.8 | ML5_2218 or MetaCyc_GHVN_1067_MONOMER or MetaCyc_GHVN_2251_MONOMER | -
UTP:alpha-D-glucose-1-phosphate uridylyltransferase | H(+) + diphosphate(3-) + UDP-D-glucose(2-) ⇌ H(+) + UTP (3-) + alpha-D-glucose 1-phosphate(2-) | intracellular | 2.7.7.9 | ML5_0955 | -
UDP-glucose:alpha-D-galactose-1-phosphate uridylyltransferase | alpha-D-galactose 1-phosphate(2-) + UDP-D-glucose(2-) ⇌ alpha-D-glucose 1-phosphate(2-) + UDP-alpha-D-galactose | intracellular | 2.7.7.12 | ML5_0473 or MetaCyc_GHVN_482_MONOMER | -
UDP-glucose 4-epimerase | UDP-D-glucose(2-) ⇌ UDP-alpha-D-galactose | intracellular | 5.1.3.2 | ML5_0851 or ML5_1003 or ML5_2843 or ML5_3127 or MetaCyc_GHVN_1019_MONOMER | -
UTP:alpha-D-galactose-1-phosphate uridylyltransferase | H(+) + diphosphate(3-) + UDP-alpha-D-galactose ⇌ H(+) + UTP (3-) + alpha-D-galactose 1-phosphate(2-) | intracellular | 2.7.7.10 | ML5_0473 | -
ATP:D-galactose 1-phosphotransferase | H(+) + alpha-D-galactose 1-phosphate(2-) + ADP ⇌ ATP + D-galactopyranose | intracellular | 2.7.1.6 | ML5_1002 | -
R03634 | raffinose + D-galactopyranose ⇌ stachyose + H2O | intracellular | 3.2.1.22 | ML5_1971 or ML5_4718 | -
R05549 | melibiose + D-galactopyranose ⇌ manninotriose + H2O | intracellular | 3.2.1.22 | ML5_1971 or ML5_4718 | -
Raffinose galactohydrolase | H2O + raffinose ⇌ sucrose + D-galactopyranose | intracellular | 3.2.1.22 | ML5_1971 or ML5_4718 | -
Galactosylglycerol galactohydrolase | H2O + 3-beta-D-galactosyl-sn-glycerol ⇌ alditol + D-galactopyranose | intracellular | 3.2.1.22 | ML5_1971 or ML5_4718 | -
Epimelibiose galactohydrolase | H2O + Epimelibiose ⇌ D-mannopyranose + D-galactopyranose | intracellular | 3.2.1.22 | ML5_1971 or ML5_4718 | -
Melibiitol galactohydrolase | H2O + 1-O-β-D-glucopyranosyl-D-mannitol ⇌ D-glucitol + D-galactopyranose | intracellular | 3.2.1.22 | ML5_1971 or ML5_4718 | -
3-O-alpha-D-Galactosyl-1D-myo-inositol galactohydrolase | H2O + alpha-D-galactosyl-(1->3)-1D-myo-inositol ⇌ myo-inositol + D-galactopyranose | intracellular | 3.2.1.22 | ML5_1971 or ML5_4718 | -
Galactan galactohydrolase | H2O + galactan ⇌ galactan + D-galactopyranose | intracellular | 3.2.1.23 | ML5_1975 or ML5_4326 or ML5_5248 | -
melibiose galactohydrolase | melibiose + H2O ⇌ D-glucopyranose + D-galactopyranose | intracellular | 3.2.1.20, 3.2.1.22 | ML5_1971 or ML5_4718 | -
sucrose glucohydrolase | sucrose + H2O ⇌ beta-D-fructofuranose + D-glucopyranose | intracellular | 3.2.1.10, 3.2.1.20, 3.2.1.26, 3.2.1.48 | ML5_1010 or ML5_1015 or ML5_3266 or ML5_5394 | -
UTP:D-Tagatose 6-phosphate 1-phosphotransferase | 2 H(+) + D-tagatose 1,6-bisphosphate + UDP ⇌ UTP (3-) + D-tagatofuranose 6-phosphate(2-) | intracellular | 2.7.1.11 | ML5_3770 | -
ATP:D-tagatose-6-phosphate 1-phosphotransferase | H(+) + D-tagatose 1,6-bisphosphate + ADP ⇌ ATP + D-tagatofuranose 6-phosphate(2-) | intracellular | 2.7.1.11, 2.7.1.144, 2.7.1.145, 2.7.1.56 | ML5_3770 | -
CTP:D-Tagatose 6-phosphate 1-phosphotransferase | 2 H(+) + D-tagatose 1,6-bisphosphate + CDP ⇌ CTP(3-) + D-tagatofuranose 6-phosphate(2-) | intracellular | 2.7.1.11 | ML5_3770 | -
ITP:D-Tagatose 6-phosphate 1-phosphotransferase | 2 H(+) + D-tagatose 1,6-bisphosphate + IDP ⇌ ITP(3-) + D-tagatofuranose 6-phosphate(2-) | intracellular | 2.7.1.11 | ML5_3770 | -
UDP-D-galactopyranose furanomutase | UDP-alpha-D-galactose ⇌ UDP-alpha-D-galactofuranose | intracellular | 5.4.99.9 | - | -
ATP:alpha-D-glucose 6-phosphotransferase | H(+) + alpha-D-glucose 6-phosphate(2-) + ADP ⇌ ATP + alpha-D-glucose | intracellular | 2.7.1.1, 2.7.1.2 | ML5_2716 or ML5_3758 or ML5_4104 or ML5_4633 or ML5_5718 or ML5_2875 | -
alpha-D-Glucose 6-phosphate phosphohydrolase | H2O + alpha-D-glucose 6-phosphate(2-) ⇌ phosphate + alpha-D-glucose | intracellular | 3.1.3.9 | ML5_2716 or ML5_2875 or ML5_3758 or ML5_4104 or ML5_4633 or ML5_5718 | -
N-acetyl-D-galactosamine 6-phosphate amidohydrolase | H2O + N-acetyl-D-galactosamine 6-phosphate ⇌ acetate + D-galactosamine 6-phosphate | intracellular | 3.5.1.25 | MetaCyc_GHVN_2756_MONOMER | -

Genes: ML5_2218, MetaCyc_GHVN_1067_MONOMER, MetaCyc_GHVN_2251_MONOMER, ML5_2716, ML5_3758, ML5_4104, ML5_4633, ML5_5718, ML5_2875, ML5_0955, ML5_1971, ML5_4718, ML5_3770, ML5_1010, ML5_1015, ML5_3266, ML5_5394, ML5_0851, ML5_1003, ML5_2843, ML5_3127, MetaCyc_GHVN_1019_MONOMER, ML5_0473, MetaCyc_GHVN_482_MONOMER, ML5_1002, ML5_1975, ML5_4326, ML5_5248, MetaCyc_GHVN_2756_MONOMER